# Chromatin organisation > post-translational histone modification > PRC1 bifunctional histone ubiquitination and methylation reader complex > core components > modification writer component BMI1

Organism: Hordeum vulgare
Source: MapMan bin assignment (PLAZA 5.0)

Genes assigned to this bin (5):
Horvu_MOREX_5H01G085100, Horvu_MOREX_5H01G553200, Horvu_MOREX_5H01G556100, Horvu_MOREX_5H01G556300, Horvu_MOREX_5H01G628100

Identifier: 12.3.6.1.1
Parent bin: Chromatin organisation > post-translational histone modification > PRC1 bifunctional histone ubiquitination and methylation reader complex > core components
